NAD(+) biosynthesis in Brevibacterium marinum

Class: Cofactor biosynthesis. Proteins placed by automatic annotation (unreviewed entries).

Sub-pathway: iminoaspartate from L-aspartate (oxidase route)
Step 1 of 1: L-aspartate oxidase (EC 1.4.3.16). Genes: BKA07_001625 (A0A846RZH2)
  L-aspartate + O2 = iminosuccinate + H2O2 [RHEA:25876]

Sub-pathway: nicotinate D-ribonucleotide from nicotinate
Step 1 of 1: nicotinate phosphoribosyltransferase (EC 6.3.4.21). Genes: BKA07_003223 (A0A846S5E8)
  5-phospho-alpha-D-ribose 1-diphosphate + nicotinate + ATP + H2O = nicotinate beta-D-ribonucleotide + ADP + phosphate + diphosphate [RHEA:36163]

Sub-pathway: quinolinate from L-kynurenine
Step 2 of 3: kynureninase (EC 3.7.1.3). Genes: kynU (BKA07_000814, A0A846RPW6)
  L-kynurenine + H2O = anthranilate + L-alanine + H(+) [RHEA:16813]
  3-hydroxy-L-kynurenine + H2O = 3-hydroxyanthranilate + L-alanine + H(+) [RHEA:25143]

Sub-pathway: quinolinate from iminoaspartate
Step 1 of 1: quinolinate synthase (EC 2.5.1.72). Genes: nadA (BKA07_001626, A0A846S373)
  iminosuccinate + dihydroxyacetone phosphate = quinolinate + phosphate + 2 H2O + H(+) [RHEA:25888]

Sub-pathway: nicotinate D-ribonucleotide from quinolinate
Step 1 of 1: nicotinate-nucleotide diphosphorylase (carboxylating) (EC 2.4.2.19). Genes: BKA07_001624 (A0A846RS50)
  nicotinate beta-D-ribonucleotide + CO2 + diphosphate = quinolinate + 5-phospho-alpha-D-ribose 1-diphosphate + 2 H(+) [RHEA:12733]

Sub-pathway: deamido-NAD(+) from nicotinate D-ribonucleotide
Step 1 of 1: nicotinate-nucleotide adenylyltransferase (EC 2.7.7.18). Genes: nadD (BKA07_002700, A0A846S1V1)
  nicotinate beta-D-ribonucleotide + ATP + H(+) = deamido-NAD(+) + diphosphate [RHEA:22860]

Sub-pathway: NAD(+) from deamido-NAD(+) (ammonia route)
Step 1 of 1: NAD(+) synthase (EC 6.3.1.5). Genes: nadE (BKA07_002650, A0A846S1Q4)
  deamido-NAD(+) + NH4(+) + ATP = AMP + diphosphate + NAD(+) + H(+) [RHEA:21188]
